MapMan bin: Protein homeostasis > ubiquitin-proteasome system > ubiquitin-fold protein deconjugation > SUMO deconjugation
Species: Trifolium pratense
Database: MapMan bin assignment (PLAZA 5.0)
Identifier: 19.2.3.2
Parent bin: Protein homeostasis > ubiquitin-proteasome system > ubiquitin-fold protein deconjugation
Child terms with annotated genes: Protein homeostasis > ubiquitin-proteasome system > ubiquitin-fold protein deconjugation > SUMO deconjugation > protease (ELS) (2); Protein homeostasis > ubiquitin-proteasome system > ubiquitin-fold protein deconjugation > SUMO deconjugation > protease (SPF) (4); Protein homeostasis > ubiquitin-proteasome system > ubiquitin-fold protein deconjugation > SUMO deconjugation > protease (OTS) (1); Protein homeostasis > ubiquitin-proteasome system > ubiquitin-fold protein deconjugation > SUMO deconjugation > peptidase (DeSI) (1)

Protein homeostasis > ubiquitin-proteasome system > ubiquitin-fold protein deconjugation > SUMO deconjugation > protease (ELS) (2):
TPR.G23006, TPR.G3166

Protein homeostasis > ubiquitin-proteasome system > ubiquitin-fold protein deconjugation > SUMO deconjugation > protease (SPF) (4):
- TPR.G34572
- TPR.G13778
- TPR.G9503
- TPR.G6330

Protein homeostasis > ubiquitin-proteasome system > ubiquitin-fold protein deconjugation > SUMO deconjugation > protease (OTS) (1):
- TPR.G32100

Protein homeostasis > ubiquitin-proteasome system > ubiquitin-fold protein deconjugation > SUMO deconjugation > peptidase (DeSI) (1):
TPR.G9029
